Organism: Beta vulgaris subsp. vulgaris
Source: SugarbeetCyc enzyme list, placed on PMN pathways by enzyme name (computationally predicted pathway/genome database)

Reaction steps:
1. 3 H+ + (E)-4-coumaroyl-CoA + 3 malonyl-CoA => naringenin chalcone + 3 CO2 + 4 coenzyme A (EC 2.3.1.74)
   enzyme: naringenin-chalcone synthase, encoded by BV9_210980_IZSJ, BV1_018740_QRNH, BV1_018750_WMQT, BV1_018760_EJXC, BV1_018770_ZSDA, BV2_042480_PYOT, BV2_042490_CFAC, BV2_042500_CIWN, BV6_152260_OPRD, BV6_151690_PGAE
2. naringenin chalcone => (2S)-naringenin (EC 5.5.1.6)
   enzyme: Chalcone isomerase, encoded by BV4_084220_WHOU, BV4_095180_HROH, BV2_036880_UGRG, BV2_036940_HHMN, BV2_042450_YKRE
3. (2S)-naringenin + dioxygen + NADPH => (2S)-eriodictyol + NADP+ + H2O (EC 1.14.14.82)
   enzyme: flavonoid 3'-monooxygenase, encoded by BV7_169940_TIWY, BV1_002510_ZFTR, BV5_104000_PAEC, BV5_123410_KMJW, BV5_123860_XEHT, BV6_150870_ZWXC
4. (2S)-eriodictyol + dioxygen + 2-oxoglutarate => (+)-taxifolin + CO2 + succinate (EC 1.14.11.9)
   no enzyme is linked to this step in the database
5. (+)-taxifolin + 2-oxoglutarate + dioxygen => quercetin + succinate + CO2 + H2O (EC 1.14.20.6)
   enzyme: Flavonol synthase, encoded by BV7_158850_ZWIY, BV7_159410_YPAM, BV8_193290_SHHQ, BV8_202170_QMJZ, BV1_000190_CKIQ, BV9_218490_EYJW, BV2_029540_KQZF, BV2_036810_HNNF, BV6_132410_PRMQ, BV6_140720_HDTZ
6. H+ + (2S)-eriodictyol + NADPH + dioxygen => (2S)-dihydrotricetin + NADP+ + H2O (EC 1.14.13.88)
   no enzyme is linked to this step in the database
   follows step 3
7. (2S)-eriodictyol + 2-oxoglutarate + dioxygen => luteolin + succinate + CO2 + H2O (EC 1.14.11.22)
   no enzyme is linked to this step in the database
   follows step 3
8. (2S)-naringenin + 2-oxoglutarate + dioxygen => (+)-dihydrokaempferol + succinate + CO2 (EC 1.14.11.9)
   no enzyme is linked to this step in the database
   follows step 2
9. (+)-dihydrokaempferol + 2-oxoglutarate + dioxygen => kaempferol + succinate + CO2 + H2O + H+ (EC 1.14.11.23)
   enzyme: Flavonol synthase, encoded by BV7_158850_ZWIY, BV7_159410_YPAM, BV8_193290_SHHQ, BV8_202170_QMJZ, BV1_000190_CKIQ, BV9_218490_EYJW, BV2_029540_KQZF, BV2_036810_HNNF, BV6_132410_PRMQ, BV6_140720_HDTZ
10. (2S)-naringenin + 2-oxoglutarate + dioxygen => apigenin + succinate + CO2 + H2O + H+ (EC 1.14.11.22)
   no enzyme is linked to this step in the database
   follows step 2

Genes (31): BV9_210980_IZSJ, BV1_018740_QRNH, BV1_018750_WMQT, BV1_018760_EJXC, BV1_018770_ZSDA, BV2_042480_PYOT, BV2_042490_CFAC, BV2_042500_CIWN, BV6_152260_OPRD, BV6_151690_PGAE, BV4_084220_WHOU, BV4_095180_HROH, BV2_036880_UGRG, BV2_036940_HHMN, BV2_042450_YKRE, BV7_169940_TIWY, BV1_002510_ZFTR, BV5_104000_PAEC, BV5_123410_KMJW, BV5_123860_XEHT, BV6_150870_ZWXC, BV7_158850_ZWIY, BV7_159410_YPAM, BV8_193290_SHHQ, BV8_202170_QMJZ, BV1_000190_CKIQ, BV9_218490_EYJW, BV2_029540_KQZF, BV2_036810_HNNF, BV6_132410_PRMQ, BV6_140720_HDTZ

Pathway name: flavonoid biosynthesis (in equisetum)

Identifier: PWY-6787
Pathway class: Flavonoid Biosynthesis
Evidence in the reference record: computational

Summary (from the reference record of this pathway):
Flavonoids are secondary metabolites formed from phenylpropanoid and fatty acid derivatives and have important functions, acting as UV-B protectors [PMID 11724379], attractors of pollinators and seed dispersers, insect feeding attractors, anti-feedants, signal molecules in legume-rhizobium bacteria interactions [PMID 3738520], and fungicides. Flavonoids have also received a lot of attention due to their effect of human health. In some plant species, flavonoids are required for fertility, but this is not the case in Arabidopsis [PMID 8672888]. Biosynthesis is thought to occur in the cytoplasm through enzymes that are associated with the endoplasmatic reticulum membranes [PMID 3321063] where the enzymes form a large, macromolecular complex [PMID 10536025]. The structure of the major flavonoids in Arabidopsis have recently been described [PMID 10514319]. Under greenhouse conditions, only kaempferol glycosides accumulate in Arabidopsis. With higher UV exposure, quercetin metabolites can be detected as well [PMID 10514319]. Most flavonoids accumulate in the vacuole, the cuticular wax and in the cell wall [PMID 10975502]. Flavonoids are secondary metabolites formed from phenylpropanoid and fatty acid derivatives and have important functions, acting as UV-B protectors [PMID 11724379], attractors of pollinators and seed dispersers, insect feeding attractors, anti-feedants, signal molecules in legume-rhizobium bacteria interactions [PMID 3738520], and fungicides. Flavonoids have also received a lot of attention due to their effect of human health. In some plant species, flavonoids are required for fertility, but this is not the case in Arabidopsis [PMID 8672888]. Biosynthesis is thought to occur in the cytoplasm through enzymes that are associated with the endoplasmic reticulum membranes [PMID 3321063] where the enzymes form a large, macromolecular complex [PMID 10536025]. The structure of the major flavonoids in Arabidopsis have recently been described [PMID 10514319]. Under greenhouse conditions, only kaempferol glycosides accumulate in Arabidopsis. With higher UV exposure, quercetin metabolites can be detected as well [PMID 10514319]. Most flavonoids accumulate in the vacuole, the cuticular wax and in the cell wall [PMID 10975502]. Flavonoids constitute a relatively diverse family of aromatic molecules that are derived from Phenylalanine and malonyl-coenzyme A (CoA; via the fatty acidic pathway). [PMID 11402179] There are six major subgroups found in most higher plants: the chalcones, flavones, flavonols, flavandiols, anthocyanins, and condensed tannins (proanthocyanidins); a seventh group, the aurones, are not ubiquitos. Isoflavonoids are found mostly in legumes but also in a small number of non-legume plants and another specialized form of flavonoids, the phlobaphenes (monomers: 3-deoxyanthocyanins), have been detected in only a few species so far. Stilbenes, closely related to flavonoids, are synthesized by yet another group of unrelated species. About this pathway Equisetum arvense L (horsetail) grows in moist areas of temperate regions. The shoot has high levels of silicate and has been traditionally used as a cleansing agent. It is also used for a wide range of medicinal uses as it has a number of secondary metabolites that are bioactive agents[PMID 21301385]. The infertile shoots posses high levels of flavonoids, caffeic esters and complex glucosides. The fertile portion or the sporophyte lacks flavonoids. The equisetum flavonoids were shown to have antioxidant, germination-inhibitory and hepatoprotective effects [PMID 20170379], [PMID 20011829]. The protoflavones; protoapigenin and protogenkwaninare are promising anticarcinogenic agents. This pathway shows the flavonoid biosynthesis in infertile shoots of horsetail. 2-oxoglutarate-dependent dioxygenases convert flavonones, like NAR or eriodictyol, to flavones, dihydroflavonols and flavonols. The expression of flavone synthase I was demonstrated for the first time to occur in a plant taxon outside of Apiaceae [PMID 21353683].
